Organism: Polyangium fumosum. Proteins placed by automatic annotation (unreviewed entries).

Sub-pathway: D-alanine from L-alanine
Step 1 of 1: alanine racemase (EC 5.1.1.1). Genes: alr (E8A74_18270, A0A4U1JDR7)
  L-alanine = D-alanine [RHEA:20249]

Pathway: D-alanine biosynthesis (amino-acid biosynthesis) in Polyangium fumosum.
